RNA processing > pre-mRNA splicing > U2-type-intron-specific major spliceosome > U4/U6 U5 small nuclear ribonucleoprotein particle (snRNP) > protein factor (SNU23)
Oryza sativa ssp. indica, MapMan bin assignment (PLAZA 5.0)

Identifier: 16.2.1.5.2
Parent bin: RNA processing > pre-mRNA splicing > U2-type-intron-specific major spliceosome > U4/U6 U5 small nuclear ribonucleoprotein particle (snRNP)

Genes assigned to this bin (1):
- OsR498G0307317900.01
